# RNA degradation - Pigmentiphaga sp. H8
KEGG pathway pig03018
Organism: Pigmentiphaga sp. H8 (Prokaryotes > Bacteria > Betaproteobacteria > Pigmentiphaga)
The steps and any description are KEGG's general ones. This genome's genes are matched to them by orthology.
Class: Genetic Information Processing > Folding, sorting and degradation

## Genes
* EGT29_22915: RNA pyrophosphohydrolase [K08311; EC 3.6.1.-]
* EGT29_15945: Rne/Rng family ribonuclease [K08300; EC 3.1.26.12]
* EGT29_11185: phosphopyruvate hydratase [K01689; EC 4.2.1.11]
* pnp (EGT29_16935): polyribonucleotide nucleotidyltransferase [K00962; EC 2.7.7.8]
* EGT29_00780: DEAD/DEAH box helicase [K11927; EC 5.6.2.7]
* EGT29_19465: DEAD/DEAH box helicase [K11927; EC 5.6.2.7]
* rnr (EGT29_13505): ribonuclease R [K12573; EC 3.1.13.1]
* recQ (EGT29_05795): DNA helicase RecQ [K03654; EC 5.6.2.4]
* EGT29_19140: transcription termination factor Rho [K03628]
* dnaK (EGT29_17625): molecular chaperone DnaK [K04043]
* groL (EGT29_22215): chaperonin GroEL [K04077; EC 5.6.1.7]
* EGT29_13430: RNA chaperone Hfq [K03666]
* ppk1 (EGT29_18945): polyphosphate kinase 1 [K00937; EC 2.7.4.1]
* ppk2 (EGT29_11295): polyphosphate kinase 2 [K22468; EC 2.7.4.34]
* pcnB (EGT29_19830): polynucleotide adenylyltransferase PcnB [K00970; EC 2.7.7.19]
